Organism: Solobacterium moorei F0204. Proteins placed by automatic annotation (unreviewed entries).

Sub-pathway: CoA from (R)-pantothenate
Step 1 of 5: pantothenate kinase (EC 2.7.1.33). Genes: coaX (HMPREF9430_01303, E7MP31)
  (R)-pantothenate + ATP = (R)-4'-phosphopantothenate + ADP + H(+) [RHEA:16373]
Step 3 of 5: phosphopantothenoylcysteine decarboxylase (EC 4.1.1.36); phosphopantothenate--cysteine ligase (CTP) (EC 6.3.2.5). Genes: coaBC (HMPREF9430_01304, E7MP32)
  N-[(R)-4-phosphopantothenoyl]-L-cysteine + H(+) = (R)-4'-phosphopantetheine + CO2 [RHEA:16793]
  (R)-4'-phosphopantothenate + L-cysteine + CTP = N-[(R)-4-phosphopantothenoyl]-L-cysteine + CMP + diphosphate + H(+) [RHEA:19397]
Step 4 of 5: pantetheine-phosphate adenylyltransferase (EC 2.7.7.3). Genes: coaD (HMPREF9430_00742, E7MMH5)
  (R)-4'-phosphopantetheine + ATP + H(+) = 3'-dephospho-CoA + diphosphate [RHEA:19801]
Step 5 of 5: dephospho-CoA kinase (EC 2.7.1.24). Genes: coaE (HMPREF9430_00751, E7MMI4)
  3'-dephospho-CoA + ATP = ADP + CoA + H(+) [RHEA:18245]

Pathway: coenzyme A biosynthesis (cofactor biosynthesis) in Solobacterium moorei F0204.
